Protein biosynthesis > ribosome biogenesis > large ribosomal subunit (LSU) > LSU proteome > component RPL18a
Triticum dicoccoides, MapMan bin assignment (PLAZA 5.0)

Identifier: 17.1.2.1.19
Parent bin: Protein biosynthesis > ribosome biogenesis > large ribosomal subunit (LSU) > LSU proteome

Genes assigned to this bin (17):
TRIDC6AG002090, TRIDC5AG033680, TRIDC3BG040800, TRIDC7AG013880, TRIDC2BG013840, TRIDC3AG042990, TRIDC3AG037140, TRIDC4BG046170, TRIDC3BG048950, TRIDC4BG050050, TRIDC1AG058820, TRIDC4AG029210, TRIDC6AG050400, TRIDC5AG034730, TRIDC2AG001480, TRIDC1BG067710, TRIDC2AG003220
